Carbohydrate-active enzymes of one genome, by CAZy family (locus or protein name [GenBank protein]).
Glycoside Hydrolases (GH) in 64 proteins; GlycosylTransferases (GT) in 47 proteins; Polysaccharide Lyases (PL) in 3 proteins; Carbohydrate Esterases (CE) in 4 proteins; Carbohydrate-Binding Modules (CBM) in 11 proteins

GH1
  SH579_11515 [WPO21497.1]
  SH579_16485 [WPO17690.1]
  SH579_05050 [WPO20308.1]
  SH579_03415 [WPO20011.1]
  SH579_19100 [WPO18156.1]
  SH579_15255 (AscB) [WPO17463.1]
  SH579_17905 [WPO17943.1]
GH2
  SH579_10740 [WPO21361.1]
GH3
  SH579_08120 [WPO20875.1]
  SH579_06735 (NagZ) [WPO20616.1]
  SH579_15215 (BglX) [WPO17456.1]
GH4
  SH579_07795 [WPO20815.1]
  SH579_25325 [WPO19280.1]
  SH579_24570 [WPO19144.1]
  SH579_22735 [WPO18829.1]
  SH579_23095 [WPO18888.1]
GH5
  SH579_10345 [WPO21288.1]
GH8
  SH579_22060 [WPO18708.1]
  SH579_22010 (BcsZ) [WPO18699.1]
GH13
  SH579_24560 (TreC) [WPO19142.1]
  SH579_14015 (AmyA) [WPO17254.1]
  SH579_22285 [WPO18746.1]
GH18
  SH579_07625 [WPO20781.1]
GH19
  SH579_16565 [WPO17705.1]
GH20
  SH579_24540 [WPO19138.1]
GH23
  SH579_19450 (MltC) [WPO21978.1]
  SH579_16925 (MltF) [WPO21948.1]
  SH579_13355 (EmtA) [WPO17134.1]
  SH579_25610 [WPO19335.1]
  SH579_00600 (SltY) [WPO19497.1]
GH23+CBM50+CBM50
  SH579_01755 (MltD) [WPO19705.1]
GH24
  SH579_06465 [WPO20566.1]
  SH579_05175 [WPO20332.1]
GH31
  SH579_05080 [WPO20314.1]
GH32
  SH579_03430 [WPO20013.1]
  SH579_18695 [WPO18086.1]
GH36
  SH579_20285 [WPO18372.1]
GH37
  SH579_13310 [WPO17125.1]
  SH579_21950 [WPO18687.1]
GH42
  SH579_02770 [WPO19895.1]
  SH579_24735 [WPO19177.1]
GH43
  SH579_01200 [WPO19609.1]
GH43+CBM91
  SH579_24365 [WPO19105.1]
  SH579_24275 [WPO19090.1]
GH53
  SH579_02765 [WPO19894.1]
GH77
  SH579_21450 (MalQ) [WPO18591.1]
GH78
  SH579_09495 [WPO21134.1]
GH88
  SH579_19585 [WPO18246.1]
GH102
  SH579_18475 (MltA) [WPO18049.1]
GH103
  SH579_17825 (MltB) [WPO17927.1]
GH105
  SH579_13850 [WPO17226.1]
GH127
  SH579_22375 [WPO18762.1]
GH154
  SH579_19595 [WPO18248.1]
GH186
  SH579_06525 (MdoG) [WPO20577.1]
  SH579_09150 [WPO21068.1]
GHnc
  SH579_10505 [WPO21316.1]
  SH579_22280 [WPO18745.1]
  SH579_06685 (YceG) [WPO20608.1]
GT1
  SH579_25295 [WPO19275.1]
GT2
  SH579_06530 (MdoH) [WPO20578.1]
  SH579_22555 [WPO18797.1]
  SH579_21810 (ArnC) [WPO18661.1]
  SH579_22080 (BcsA) [WPO18711.1]
  SH579_01970 [WPO19742.1]
  SH579_14815 [WPO17384.1]
  SH579_21735 [WPO18646.1]
  SH579_14805 [WPO17382.1]
  SH579_14725 [WPO17368.1]
  SH579_14735 [WPO17370.1]
  SH579_22565 [WPO18799.1]
  SH579_22020 (BcsA) [WPO18701.1]
  SH579_22490 [WPO18784.1]
GT4
  SH579_22550 [WPO18796.1]
  SH579_22545 [WPO18795.1]
  SH579_14730 [WPO17369.1]
GT5
  SH579_21490 (GlgA) [WPO18599.1]
GT9
  SH579_07560 [WPO21850.1]
  SH579_22530 [WPO18792.1]
  SH579_22510 (RfaF) [WPO18788.1]
  SH579_22540 (RfaQ) [WPO18794.1]
  SH579_22515 (RfaC) [WPO18789.1]
GT19
  SH579_01605 (LpxB) [WPO19684.1]
GT20
  SH579_13865 (OtsA) [WPO17229.1]
GT26
  SH579_23570 (WecG) [WPO18975.1]
GT28
  SH579_01100 (MurG) [WPO19589.1]
GT30
  SH579_22560 (WaaA) [WPO18798.1]
GT35
  SH579_21485 (GlgP) [WPO18598.1]
  SH579_21455 (MalP) [WPO18592.1]
GT51
  SH579_20610 (MtgA) [WPO18434.1]
  SH579_21355 (MrcA) [WPO18572.1]
  SH579_16745 (PbpC) [WPO17739.1]
  SH579_01450 (MrcB) [WPO19655.1]
GT56
  SH579_23560 [WPO18973.1]
GT73
  SH579_22520 [WPO18790.1]
GT83
  SH579_21795 (ArnT) [WPO18658.1]
GT84+GH189+GH94
  SH579_09070 [WPO21053.1]
GT111
  SH579_14820 [WPO17385.1]
GT111+GT8
  SH579_14745 [WPO17372.1]
GT119
  SH579_04215 (MrdB) [WPO20160.1]
  SH579_01095 (FtsW) [WPO19588.1]
GT120
  SH579_23565 (WzyE) [WPO18974.1]
GT121
  SH579_22525 [WPO18791.1]
GTnc
  SH579_14800 [WPO17381.1]
  SH579_03125 [WPO19960.1]
PL9
  SH579_23285 [WPO18925.1]
PL22
  SH579_18685 [WPO18084.1]
  SH579_18720 [WPO18091.1]
CE4
  SH579_06055 (PuuE) [WPO20494.1]
CE8
  SH579_04770 [WPO20252.1]
CE9
  SH579_04365 (NagA) [WPO20182.1]
CE11
  SH579_01130 (LpxC) [WPO19595.1]
CBM34+GH13
  SH579_02330 (MalZ) [WPO19809.1]
CBM41+CBM48+GH13
  SH579_01435 (PulA) [WPO19652.1]
CBM48+GH13
  SH579_21505 (GlgB) [WPO18602.1]
  SH579_21500 (GlgX) [WPO18601.1]
CBM50
  SH579_19030 (ActS) [WPO18144.1]
  SH579_18155 (NlpD) [WPO17991.1]
  SH579_13760 (MepM) [WPO17208.1]

This is Klebsiella ornithinolytica 24150.